One subsystem of AGORA2 Staphylococcus lugdunensis ACS 027 V Sch2, a genome-scale metabolic model of Staphylococcus lugdunensis ACS 027 V Sch2, version 2.01: 12 reactions and 22 genes.

1. 2-Hydroxybutyrate:NAD+ Oxidoreductase, EC 1.1.1.27
   2-Hydroxybutyrate + NAD+ ⇌ 2-Oxobutanoate + H+ + NADH  (cytosol)
   Genes: HMPREF9308_RS09460 or AL499_RS07075 [WP_002460942.1] or HMPREF9308_RS05700 or WP_002478606.1

2. 2-Oxobutanoate formate lyase, EC 2.3.1.54
   2-Oxobutanoate + CoA → Formate + Propanoyl-CoA  (cytosol)
   Genes: HMPREF9308_RS09005

3. Propanoyl-CoA:acetyl-CoA C-acyltransferase
   choloyl-CoA(4-) + Propanoyl-CoA ⇌ 3alpha,7alpha,12alpha-trihydroxy-24-oxo-5beta-cholestan-26-oyl-CoA(4-) + CoA  (cytosol)
   Genes: HMPREF9308_RS10810

4. Phosphate acetyltransferase, EC 2.3.1.8
   phosphate + Propanoyl-CoA → CoA + Propanoyl phosphate  (cytosol)
   Genes: pta [WP_002459883.1] or HMPREF9308_RS11675

5. Propionate kinase, EC 2.7.2.1
   ADP + Propanoyl phosphate ⇌ ATP + Propionate  (cytosol)
   Genes: AL499_RS00470 [WP_002458863.1] or HMPREF9308_RS01290

6. Acetate Coenzyme A Ligase (ADP-Forming), EC 6.2.1.13
   ATP + CoA + Propionate → ADP + phosphate + Propanoyl-CoA  (cytosol)
   Genes: unknown gene and HMPREF9308_RS01185

7. S 2 Methyl 3 oxopropanoyl CoA pyruvate carboxyltransferase
   (S)-methylmalonyl-CoA(5-) + Pyruvate ⇌ Oxaloacetate + Propanoyl-CoA  (cytosol)
   Genes: WP_037553650.1 or HMPREF9308_RS03655

8. Malonyl CoA pyruvate carboxytransferase
   Malonyl-CoA + Pyruvate ⇌ Acetyl-CoA + Oxaloacetate  (cytosol)
   Genes: WP_037553650.1 or HMPREF9308_RS03655

9. Acetoacetyl Coenzyme A:Acetate Coa-Transferase, EC 6.2.1.16
   Acetoacetate + ATP + CoA → Acetoacetyl-CoA + AMP + Diphosphate  (cytosol)
   Genes: unknown gene and (WP_002479046.1 or HMPREF9308_RS03475 or WP_012990868.1 or HMPREF9308_RS09505)

10. ATP:branched-chain-fatty-acid 1-phosphotransferase
   ATP + H+ + Isobutyrate, 2-Methylpropanoate ⇌ 2-Methylpropanoyl phosphate + ADP  (cytosol)
   Genes: WP_002478248.1 or WP_002478205.1

11. (S)-Methylmalonyl-CoA hydrolase
   H2O + (S)-methylmalonyl-CoA(5-) ⇌ Methylmalonate + CoA + H+  (cytosol)
   Genes: HMPREF9308_RS00475

12. 3-Oxopropanoate:NADP+ oxidoreductase (decarboxylating, CoA-acetylating)
   CoA + 3-oxopropanoate + NADP+ ⇌ H+ + Malonyl-CoA + NADPH  (cytosol)
   Genes: WP_002478206.1 or HMPREF9308_RS02600

Subsystem: Propanoate metabolism